Regulon: Tp1g32340 targets
Species: Thellungiella parvula
Database: PlantRegMap
Method: promoter motif matches that lie in conserved elements or pass the FunTFBS conservation filter

Targets with a functional binding site (FunTFBS) (215):
Tp1g01860, Tp1g02990, Tp1g04630, Tp1g07390, Tp1g07480, Tp1g07780, Tp1g07820, Tp1g09070, Tp1g09540, Tp1g09700, Tp1g09710, Tp1g10720, Tp1g12650, Tp1g13220, Tp1g14240, Tp1g14430, Tp1g16060, Tp1g17820, Tp1g17830, Tp1g17870, Tp1g18190, Tp1g19130, Tp1g19140, Tp1g21690, Tp1g22060,
Tp1g22380, Tp1g23230, Tp1g23640, Tp1g23720, Tp1g27580, Tp1g28240, Tp1g28360, Tp1g28860, Tp1g28870, Tp1g29390, Tp1g30140, Tp1g38610, Tp1g40280, Tp1g41480, Tp2g02690, Tp2g02780, Tp2g04710, Tp2g08590, Tp2g11900, Tp2g12390, Tp2g12400, Tp2g12930, Tp2g13790, Tp2g13840, Tp2g13850,
Tp2g14060, Tp2g14520, Tp2g15870, Tp2g16520, Tp2g17740, Tp2g20620, Tp2g21200, Tp2g21460, Tp2g22450, Tp2g25470, Tp2g25830, Tp2g27040, Tp2g29120, Tp2g29450, Tp2g29500, Tp2g30370, Tp3g01140, Tp3g01770, Tp3g02140, Tp3g03440, Tp3g03490, Tp3g05910, Tp3g05990, Tp3g06000, Tp3g07740,
Tp3g08000, Tp3g08660, Tp3g08990, Tp3g10510, Tp3g10820, Tp3g11900, Tp3g13190, Tp3g14460, Tp3g14510, Tp3g14920, Tp3g16020, Tp3g16430, Tp3g16920, Tp3g18830, Tp3g20460, Tp3g24630, Tp4g01300, Tp4g02090, Tp4g02790, Tp4g08240, Tp4g11270, Tp4g13150, Tp4g13620, Tp4g13880, Tp4g14500,
Tp4g14920, Tp4g19560, Tp4g19940, Tp4g20660, Tp4g21830, Tp4g22830, Tp4g28920, Tp4g29050, Tp5g00210, Tp5g01180, Tp5g01250, Tp5g01790, Tp5g02340, Tp5g02960, Tp5g04260, Tp5g04270, Tp5g05020, Tp5g05990, Tp5g06650, Tp5g06750, Tp5g08380, Tp5g08510, Tp5g09480, Tp5g10000, Tp5g10140,
Tp5g10210, Tp5g10950, Tp5g11810, Tp5g12980, Tp5g13690, Tp5g14050, Tp5g15650, Tp5g19910, Tp5g22580, Tp5g24190, Tp5g25060, Tp5g25530, Tp5g25670, Tp5g26500, Tp5g27150, Tp5g28380, Tp5g28650, Tp5g29140, Tp5g29860, Tp5g30760, Tp5g35010, Tp5g35080, Tp5g35090, Tp5g35170, Tp5g35610,
Tp6g02820, Tp6g04310, Tp6g12990, Tp6g13300, Tp6g13910, Tp6g14600, Tp6g15240, Tp6g17520, Tp6g17980, Tp6g17990, Tp6g20090, Tp6g22600, Tp6g22900, Tp6g22910, Tp6g23600, Tp6g24420, Tp6g24470, Tp6g25040, Tp6g25840, Tp6g26140, Tp6g26980, Tp6g28120, Tp6g28500, Tp6g28900, Tp6g29470,
Tp6g29960, Tp6g30970, Tp6g31350, Tp6g32280, Tp6g32290, Tp6g34400, Tp6g34860, Tp6g34990, Tp6g36490, Tp6g36510, Tp6g38020, Tp6g38180, Tp6g38220, Tp6g39450, Tp6g40490, Tp7g01380, Tp7g02760, Tp7g03070, Tp7g11500, Tp7g14220, Tp7g18010, Tp7g18480, Tp7g18490, Tp7g22230, Tp7g24020,
Tp7g24230, Tp7g24820, Tp7g25960, Tp7g26170, Tp7g28860, Tp7g29030, Tp7g30410, Tp7g31680, Tp7g31730, Tp7g32200, Tp7g32480, Tp7g33770, Tp7g34740, Tp7g35280, Tp7g35800

Targets with a motif in a conserved element (681):
Tp6g19290, Tp2g24270, Tp7g21540, Tp1g14600, Tp4g18450, Tp5g26310, Tp2g20630, Tp2g19390, Tp4g25460, Tp3g01460, Tp1g27680, Tp7g37640, Tp7g23720, Tp6g15120, Tp3g13460, Tp7g23630, Tp7g27630, Tp3g16280, Tp3g16520, Tp4g27550, Tp1g13050, Tp4g15510, Tp4g27890, Tp5g12670, Tp1g21660,
Tp6g29770, Tp6g26120, Tp7g24700, Tp1g27100, Tp1g24390, Tp1g00020, Tp3g23320, Tp3g04140, Tp1g26980, Tp7g24850, Tp3g17870, Tp1g34120, Tp5g17110, Tp3g14330, Tp2g11240, Tp7g23580, Tp6g30260, Tp5g00030, Tp6g34350, Tp1g08320, Tp4g19200, Tp7g18640, Tp6g41030, Tp3g21170, Tp5g11320,
Tp4g26070, Tp1g17360, Tp3g08840, Tp7g12110, Tp3g03220, Tp3g10070, Tp5g06990, Tp4g05560, Tp1g19270, Tp5g34590, Tp7g35120, Tp7g13060, Tp7g13990, Tp7g31970, Tp6g27270, Tp6g25330, Tp2g24410, Tp5g32640, Tp1g34440, Tp4g27880, Tp6g28650, Tp4g16220, Tp7g31240, Tp4g05180, Tp3g32900,
Tp1g16450, Tp5g00360, Tp5g29490, Tp6g03020, Tp5g12710, Tp2g28190, Tp7g28720, Tp6g10940, Tp1g27980, Tp7g33050, Tp4g21270, Tp3g22750, Tp2g22750, Tp4g22740, Tp6g20690, Tp3g31380, Tp6g12970, Tp7g28220, Tp4g00880, Tp5g08400, Tp5g07350, Tp6g24200, Tp3g19070, Tp5g13170, Tp1g35530,
Tp3g17560, Tp6g16870, Tp6g12400, Tp1g38770, Tp3g00560, Tp7g33480, Tp2g29800, Tp3g15210, Tp6g30170, Tp5g17130, Tp3g29900, Tp5g02480, Tp7g22220, Tp3g19060, Tp1g01710, Tp1g00160, Tp2g20820, Tp6g29340, Tp7g31280, Tp1g24780, Tp7g33170, Tp5g00630, Tp4g23920, Tp3g20360, Tp1g39330,
Tp6g18820, Tp1g26990, Tp4g27350, Tp2g12120, Tp4g22080, Tp2g03500, Tp3g00180, Tp1g18900, Tp7g22450, Tp4g13840, Tp1g05610, Tp6g22590, Tp7g17880, Tp5g23560, Tp6g25800, Tp4g10000, Tp5g23850, Tp5g32250, Tp3g18060, Tp5g26660, Tp1g18260, Tp5g00460, Tp2g14010, Tp3g09700, Tp7g34900,
Tp5g28210, Tp1g28770, Tp2g30400, Tp3g00430, Tp4g13920, Tp5g07730, Tp7g12920, Tp1g39920, Tp5g03690, Tp3g33100, Tp1g41890, Tp6g39720, Tp2g26860, Tp3g06110, Tp1g34510, Tp6g08390, Tp5g14420, Tp1g16660, Tp4g15940, Tp4g11390, Tp5g34250, Tp6g34540, Tp3g04120, Tp1g00180, Tp6g23270,
Tp6g37210, Tp6g16000, Tp3g30310, Tp1g02460, Tp4g03070, Tp2g25070, Tp5g22700, Tp3g17170, Tp7g17900, Tp5g06080, Tp4g27820, Tp4g17910, Tp3g06370, Tp1g13750, Tp4g23840, Tp2g28800, Tp7g22830, Tp2g27610, Tp6g01540, Tp3g28220, Tp4g19590, Tp3g28570, Tp1g41460, Tp6g32590, Tp7g26410,
Tp4g18200, Tp1g19030, Tp5g06100, Tp4g13680, Tp3g06510, Tp5g08530, Tp7g37450, Tp6g17500, Tp7g36560, Tp2g08480, Tp1g02750, Tp1g38150, Tp4g21640, Tp1g04610, Tp6g34090, Tp6g30460, Tp6g38950, Tp3g18560, Tp1g25270, Tp4g23100, Tp6g19010, Tp3g06840, Tp4g13980, Tp3g33050, Tp5g03730,
Tp6g38810, Tp6g19570, Tp3g01270, Tp5g35220, Tp2g13400, Tp6g33390, Tp3g33480, Tp2g26040, Tp5g11730, Tp7g12200, Tp2g10290, Tp4g29330, Tp1g03770, Tp6g03680, Tp6g25300, Tp3g31820, Tp3g18030, Tp6g18520, Tp3g16230, Tp3g07800, Tp6g16190, Tp6g02670, Tp7g35880, Tp6g38100, Tp3g05140,
Tp2g12680, Tp7g19990, Tp6g26560, Tp1g22180, Tp2g12650, Tp3g03250, Tp1g27210, Tp5g35980, Tp4g19070, Tp6g27470, Tp5g26970, Tp4g13700, Tp1g30470, Tp3g33060, Tp5g07550, Tp3g19740, Tp1g22030, Tp2g27870, Tp3g08760, Tp7g10090, Tp5g29550, Tp1g39320, Tp6g25780, Tp3g30510, Tp6g23520,
Tp2g28770, Tp2g30140, Tp7g15630, Tp1g00170, Tp7g16750, Tp5g26380, Tp6g03670, Tp2g10330, Tp5g27060, Tp1g21790, Tp3g04100, Tp6g27940, Tp2g29150, Tp2g26630, Tp6g32440, Tp2g01480, Tp1g35240, Tp6g13310, Tp5g02220, Tp3g10050, Tp1g05450, Tp1g07890, Tp7g35870, Tp6g37320, Tp7g30270,
Tp4g03510, Tp2g24180, Tp5g36040, Tp6g27850, Tp6g24040, Tp2g26710, Tp6g24430, Tp3g28400, Tp3g19410, Tp5g04740, Tp7g31350, Tp3g22970, Tp6g25120, Tp1g38760, Tp3g08070, Tp5g13290, Tp3g30410, Tp1g04660, Tp2g24830, Tp3g33770, Tp3g11700, Tp5g01310, Tp1g40960, Tp5g27160, Tp4g21020,
Tp2g16770, Tp3g08490, Tp2g08310, Tp4g28300, Tp6g31270, Tp1g34200, Tp7g23050, Tp7g25060, Tp7g36700, Tp5g19120, Tp1g36030, Tp2g29780, Tp1g36490, Tp2g11980, Tp3g16980, Tp7g24870, Tp6g19710, Tp1g10700, Tp6g38960, Tp5g14300, Tp3g11670, Tp6g19900, Tp4g13690, Tp7g28270, Tp3g16780,
Tp6g03160, Tp7g07700, Tp6g26820, Tp5g29430, Tp3g21780, Tp7g37130, Tp6g31440, Tp3g09200, Tp7g19590, Tp2g26020, Tp3g13980, Tp4g19870, Tp4g20000, Tp3g02710, Tp4g15890, Tp4g15910, Tp4g22300, Tp6g25750, Tp4g01040, Tp2g28320, Tp7g36950, Tp1g00360, Tp5g20520, Tp6g00300, Tp1g29050,
Tp7g16100, Tp3g16620, Tp7g14700, Tp3g06480, Tp2g21240, Tp3g29240, Tp1g41820, Tp5g09320, Tp6g33270, Tp7g17890, Tp6g15780, Tp2g22740, Tp3g10900, Tp5g35950, Tp6g20170, Tp5g15960, Tp6g03920, Tp3g20780, Tp1g28550, Tp6g00560, Tp2g18710, Tp7g03540, Tp6g18910, Tp3g17420, Tp3g05000,
Tp5g08470, Tp6g00740, Tp7g20890, Tp6g22370, Tp7g36880, Tp6g33980, Tp1g39900, Tp6g31750, Tp5g25260, Tp5g29260, Tp7g00120, Tp1g12120, Tp7g34320, Tp2g26490, Tp3g10610, Tp6g00450, Tp4g19480, Tp1g13360, Tp5g17930, Tp5g35840, Tp3g07250, Tp1g11580, Tp7g28180, Tp3g02720, Tp4g14790,
Tp5g01570, Tp1g11130, Tp7g33230, Tp5g29890, Tp2g03890, Tp6g01010, Tp4g01430, Tp7g35470, Tp3g27310, Tp3g15220, Tp2g28270, Tp4g15480, Tp3g01340, Tp4g28960, Tp4g21370, Tp3g04880, Tp5g13520, Tp1g09750, Tp6g15460, Tp2g03490, Tp1g41840, Tp6g37230, Tp5g33060, Tp1g19260, Tp6g29230,
Tp6g07560, Tp5g24110, Tp1g37790, Tp6g07380, Tp6g23260, Tp5g14120, Tp3g01660, Tp5g33090, Tp7g32040, Tp4g26680, Tp5g00420, Tp3g02600, Tp7g23130, Tp2g04620, Tp6g35720, Tp3g10180, Tp2g01460, Tp7g21590, Tp4g03100, Tp1g05620, Tp1g00090, Tp2g28510, Tp4g16250, Tp1g12390, Tp4g25250,
Tp4g21150, Tp2g18840, Tp5g14720, Tp7g27640, Tp5g04850, Tp2g29040, Tp3g34050, Tp1g24670, Tp1g01920, Tp2g07700, Tp1g37990, Tp6g21080, Tp5g12890, Tp3g07190, Tp7g14330, Tp2g20670, Tp1g12380, Tp1g28510, Tp6g20270, Tp4g23710, Tp2g27630, Tp6g08030, Tp1g15750, Tp5g29040, Tp4g00780,
Tp4g20300, Tp3g32240, Tp3g07710, Tp2g30600, Tp4g25470, Tp5g12450, Tp1g12700, Tp7g37220, Tp5g04830, Tp6g36920, Tp5g03060, Tp4g01400, Tp6g29830, Tp4g14930, Tp6g19020, Tp2g18170, Tp2g19360, Tp4g00300, Tp6g16390, Tp3g04970, Tp5g29600, Tp4g23460, Tp6g36400, Tp5g24170, Tp6g39170,
Tp1g07360, Tp4g26590, Tp7g35550, Tp3g17910, Tp1g38290, Tp7g23660, Tp2g18250, Tp5g34500, Tp5g29450, Tp3g11500, Tp3g16210, Tp7g19940, Tp5g34750, Tp6g22340, Tp4g26490, Tp3g02070, Tp7g14200, Tp1g05830, Tp5g07800, Tp5g14490, Tp5g14550, Tp5g30370, Tp4g00870, Tp5g13430, Tp1g01660,
Tp3g09180, Tp3g04070, Tp2g27800, Tp7g18180, Tp6g21960, Tp1g23420, Tp4g13390, Tp6g08400, Tp2g27310, Tp3g30590, Tp2g28050, Tp6g17150, Tp2g30590, Tp2g08470, Tp3g08500, Tp1g16900, Tp3g11410, Tp6g35760, Tp2g27480, Tp1g23120, Tp5g33720, Tp4g01640, Tp5g05800, Tp6g22580, Tp2g10310,
Tp1g03230, Tp3g07960, Tp6g22800, Tp6g36500, Tp3g32990, Tp6g37260, Tp7g31070, Tp5g00090, Tp3g22330, Tp4g23090, Tp3g20800, Tp6g23360, Tp5g26790, Tp1g40300, Tp6g05090, Tp3g10020, Tp3g20680, Tp5g01930, Tp5g26710, Tp7g14360, Tp6g26600, Tp5g07210, Tp6g25360, Tp1g23080, Tp5g12900,
Tp1g07200, Tp3g18000, Tp3g10440, Tp6g38110, Tp3g08960, Tp3g00700, Tp7g36160, Tp5g15770, Tp6g40800, Tp2g30550, Tp3g27480, Tp4g15950, Tp4g00470, Tp4g19170, Tp3g01810, Tp3g05220, Tp4g00790, Tp6g17050, Tp5g35530, Tp3g16550, Tp3g17280, Tp7g31630, Tp6g13730, Tp7g23750, Tp1g14870,
Tp2g17910, Tp3g19320, Tp5g16180, Tp1g26320, Tp7g25970, Tp5g30360, Tp6g28850, Tp4g21490, Tp1g28560, Tp1g02770, Tp5g33270, Tp5g22100, Tp2g27260, Tp7g29210, Tp4g14200, Tp5g23670, Tp5g25200, Tp1g00790, Tp3g15800, Tp1g04540, Tp3g05820, Tp5g29010, Tp1g02850, Tp6g23760, Tp6g29510,
Tp3g03290, Tp4g15520, Tp5g13880, Tp1g22360, Tp4g01280, Tp7g27250, Tp4g19380, Tp2g24430, Tp4g14830, Tp3g18690, Tp5g05270, Tp6g08980, Tp2g14490, Tp3g10150, Tp2g27020, Tp7g04430, Tp4g15960, Tp3g03620, Tp4g24890, Tp5g11590, Tp3g13780, Tp7g15550, Tp4g14330, Tp7g04360, Tp6g34850,
Tp5g22090, Tp6g31040, Tp3g16730, Tp1g27080, Tp5g15750, Tp3g09800
